# Phenylalanine metabolism - Sulfurimonas aquatica
KEGG pathway saqt00360
Organism: Sulfurimonas aquatica (Prokaryotes > Bacteria > Campylobacterota > Sulfurimonas)
Projected from a reference pathway through KEGG orthologs, so not all of it need apply to this organism.
Only part of this genome's gene assignments is listed here.
Class: Metabolism > Amino acid metabolism

## Reactions
- Phenylpyruvate <=> L-Phenylalanine. L-Phenylalanine + 2-Oxoglutarate <=> Phenylpyruvate + L-Glutamate (R00694, EC 2.6.1.1, 2.6.1.9). Catalysed by aspartate aminotransferase: GJV85_06855; histidinol-phosphate aminotransferase: GJV85_10140.
